One subsystem of KBase model GCF_001188915.1, a genome-scale metabolic model of Staphylococcus schleiferi: 9 reactions and 17 genes.
The model file names no subsystems; reactions are grouped by the subsystem or pathway that their identifiers have in BiGG, VMH, KEGG or MetaCyc, so a group may be only a fragment of its pathway.

- H+ [extracellular space] + Nitrite [extracellular space] <=> H+ [cytosol] + Nitrite [cytosol]. nitrite transport in via proton symport, reversible, encoded by (RN70_RS02920 and RN70_RS02490) or RN70_RS02565.
- H2O [cytosol] + ATP [cytosol] + Cd2+ [cytosol] => ADP [cytosol] + Phosphate [cytosol] + H+ [cytosol] + Cd2+ [extracellular space]. Cadmium-translocating P-type ATPase (EC 3.6.3.3, 3.6.3.46, 3.A.3.-.-), encoded by RN70_RS07795 and RN70_RS00235 and RN70_RS03980.
- H2O [cytosol] + ATP [cytosol] + Fe2+ [extracellular space] => ADP [cytosol] + Phosphate [cytosol] + H+ [cytosol] + Fe2+ [cytosol]. iron (II) transport via ABC system, encoded by RN70_RS01315 or RN70_RS10810.
- H2O [cytosol] + ATP [cytosol] + Phosphate [extracellular space] <=> ADP [cytosol] + 2 Phosphate [cytosol] + H+ [cytosol]. phosphate-transporting ATPase (EC 3.6.3.27, 3.A.1.7.-, 7.3.2.1), encoded by RN70_RS06200 and RN70_RS06205 and RN70_RS06195 and RN70_RS06210.
- H2O [cytosol] + ATP [cytosol] + Zn2+ [extracellular space] => ADP [cytosol] + Phosphate [cytosol] + Zn2+ [cytosol] + H+ [cytosol]. zinc transport via ABC system (EC 3.A.1.15.-, 7.2.2.s), encoded by RN70_RS06170 and RN70_RS06165.
- H2O [cytosol] + ATP [cytosol] + K+ [extracellular space] => ADP [cytosol] + Phosphate [cytosol] + H+ [cytosol] + K+ [cytosol]. K(+)-importing ATPase (EC 3.6.3.10, 3.6.3.12, 7.2.2.d), encoded by RN70_RS10670 or RN70_RS10675 or RN70_RS10665.
- H2O [cytosol] + ATP [cytosol] + fe3 [extracellular space] => ADP [cytosol] + Phosphate [cytosol] + H+ [cytosol] + fe3 [cytosol]. ATP phosphohydrolase (ferric-ion-transporting) (EC 3.6.3.30, 7.2.2.e), no gene assigned.
- H2O [cytosol] + ATP [cytosol] + Hg2+ [cytosol] => ADP [cytosol] + Phosphate [cytosol] + H+ [cytosol] + Hg2+ [extracellular space]. Mercury (Hg+2) ABC transporter, encoded by RN70_RS07795 and RN70_RS00235 and RN70_RS03980.
- Sulfate + H+ => 2 O2 + H2S in the cytosol. Hydrogen sulfide oxidation, no gene assigned.

Genes: RN70_RS02920, RN70_RS02490, RN70_RS02565, RN70_RS07795, RN70_RS00235, RN70_RS03980, RN70_RS01315, RN70_RS10810, RN70_RS06200, RN70_RS06205, RN70_RS06195, RN70_RS06210, RN70_RS06170, RN70_RS06165, RN70_RS10670, RN70_RS10675, RN70_RS10665

Subsystem: Inorganic Ion Transport and Metabolism